Organism: Avicennia marina
Source: MapMan bin assignment (PLAZA 5.0)

Non-photorespiratory (10):
MSTRG.10897, MSTRG.15338, MSTRG.20182, MSTRG.22509, MSTRG.27742, MSTRG.3621, MSTRG.4531, MSTRG.5345, MSTRG.9551, MSTRG.9599

Cysteine (10):
MSTRG.19528, MSTRG.15786, MSTRG.6989, MSTRG.10574, MSTRG.21857, MSTRG.4032, MSTRG.24563, MSTRG.13014, MSTRG.16042, MSTRG.24740

Glycine (5):
MSTRG.20306, MSTRG.27846, MSTRG.4246, MSTRG.5224, MSTRG.9795

MapMan bin: Amino acid metabolism > biosynthesis > serine family
Identifier: 4.1.4
Parent bin: Amino acid metabolism > biosynthesis
Child terms with annotated genes: Amino acid metabolism > biosynthesis > serine family > non-photorespiratory serine (10); Amino acid metabolism > biosynthesis > serine family > cysteine (10); Amino acid metabolism > biosynthesis > serine family > glycine (5)
